Pathway: O-Antigen nucleotide sugar biosynthesis - Candidatus Saccharimonas aalborgensis
KEGG pathway saal00541
Organism: Candidatus Saccharimonas aalborgensis (Prokaryotes > Bacteria > Bacteria incertae sedis > Saccharimonas)
Derived from the reference map by orthology, which does not show that the pathway is active here.
Class: Metabolism > Glycan biosynthesis and metabolism

Reactions:
- N-Acetyl-D-mannosamine => N-Acetyl-D-mannosamine 6-phosphate. ATP + N-Acetyl-D-mannosamine <=> ADP + N-Acetyl-D-mannosamine 6-phosphate (R02705, EC 2.7.1.60). Catalysed by N-acylmannosamine kinase: L336_0700.
- UDP-N-acetyl-alpha-D-glucosamine <=> UDP-N-acetyl-D-mannosamine (R00420, EC 5.1.3.14). Catalysed by UDP-N-acetylglucosamine 2-epimerase (non-hydrolysing): mnaA (L336_0505).
- D-Mannose 1-phosphate <=> GDP-mannose. GTP + D-Mannose 1-phosphate <=> Diphosphate + GDP-mannose (R00885, EC 2.7.7.13). Catalysed by mannose-1-phosphate guanylyltransferase: manC (L336_0501).
- D-Glucose 1-phosphate <=> UDP-glucose. UTP + D-Glucose 1-phosphate <=> Diphosphate + UDP-glucose (R00289, EC 2.7.7.9). Catalysed by UTP--glucose-1-phosphate uridylyltransferase: L336_0072, L336_0730.
